# PROCR
Organism: Macaca mulatta

Ligands in cell-cell communication lists:
PF4: listed by ConnectomeDB2025; inferred from the human pair; PMID 9395524
PROC (Vitamin K-dependent protein C (Fragment)): listed by ConnectomeDB2025; inferred from the human pair; PMID 11099506, 7929370